3,4-dihydroxybenzoate biosynthesis in Paraburkholderia acidiphila

Class: Aromatic compound metabolism. Proteins placed by automatic annotation (unreviewed entries).

Sub-pathway: 3,4-dihydroxybenzoate from 3-dehydroquinate
Step 2 of 2: 3-dehydroshikimate dehydratase (EC 4.2.1.118). Genes: FAZ97_31935 (A0A7Z2GE57)
  3-dehydroshikimate = 3,4-dihydroxybenzoate + H2O [RHEA:24848]
